A KEGG organism pathway
Organism: Mycolicibacterium phocaicum (Prokaryotes > Bacteria > Actinomycetota > Mycolicibacterium)
Genes are placed on KEGG's reference pathway by orthology. The organism may not use every step.

Reaction sequence 1:
1. Phosphatidate => CDP-diacylglycerol. CTP + Phosphatidate <=> Diphosphate + CDP-diacylglycerol (R01799, EC 2.7.7.41). Catalysed by phosphatidate cytidylyltransferase: cdsA (MPHO_13940).
2. CDP-diacylglycerol => Phosphatidylserine. CDP-diacylglycerol + L-Serine <=> CMP + Phosphatidylserine (R01800, EC 2.7.8.8). Catalysed by CDP-diacylglycerol---serine O-phosphatidyltransferase: MPHO_45820.
3. Phosphatidylserine => Phosphatidylethanolamine. Phosphatidylserine <=> Phosphatidylethanolamine + CO2 (R02055, EC 4.1.1.65). Catalysed by phosphatidylserine decarboxylase: psd (MPHO_45830).

Further reactions:
- 1,2-Diacyl-sn-glycerol => Phosphatidate. ATP + 1,2-Diacyl-sn-glycerol <=> ADP + Phosphatidate (R02240, EC 2.7.1.107). Catalysed by diacylglycerol kinase (ATP): MPHO_18810.
- sn-Glycero-3-phosphocholine => sn-Glycerol 3-phosphate + Choline. sn-Glycero-3-phosphocholine + H2O <=> Choline + sn-Glycerol 3-phosphate (R01030, EC 3.1.4.46). Catalysed by glycerophosphoryl diester phosphodiesterase: MPHO_15670, MPHO_39190.
- sn-Glycerol 3-phosphate <=> Glycerone phosphate. sn-Glycerol 3-phosphate + NAD+ <=> Glycerone phosphate + NADH + H+ (R00842, EC 1.1.1.94). Catalysed by glycerol-3-phosphate dehydrogenase (NAD(P)+): gpsA2 (MPHO_47480), gpsA (MPHO_15080).
- 1-Acyl-sn-glycerol 3-phosphate => Phosphatidate. Phosphatidate + CoA <=> 1-Acyl-sn-glycerol 3-phosphate + Acyl-CoA (R02241, EC 2.3.1.51). Catalysed by 1-acyl-sn-glycerol-3-phosphate acyltransferase: MPHO_17420.
- sn-Glycerol 3-phosphate <=> Glycerone phosphate. sn-Glycerol 3-phosphate + NADP+ <=> Glycerone phosphate + NADPH + H+ (R00844, EC 1.1.1.94). Catalysed by glycerol-3-phosphate dehydrogenase (NAD(P)+): gpsA2, gpsA.
- sn-Glycerol 3-phosphate <=> Glycerone phosphate. sn-Glycerol 3-phosphate + FAD <=> Glycerone phosphate + FADH2 (R00848, EC 1.1.5.3). Catalysed by glycerol-3-phosphate dehydrogenase: glpD2 (MPHO_53290), glpD1 (MPHO_18780).
- sn-Glycerol 3-phosphate => 1-Acyl-sn-glycerol 3-phosphate. sn-Glycerol 3-phosphate + Acyl-CoA <=> 1-Acyl-sn-glycerol 3-phosphate + CoA (R00851, EC 2.3.1.15). Catalysed by glycerol-3-phosphate O-acyltransferase: MPHO_21120.
- Ethanolamine <=> Acetaldehyde. Ethanolamine <=> Acetaldehyde + Ammonia (R00749, EC 4.3.1.7). Catalysed by ethanolamine ammonia-lyase large subunit: eutB (MPHO_49560); ethanolamine ammonia-lyase small subunit: eutC (MPHO_49570).
- sn-Glycero-3-phosphoethanolamine => Ethanolamine + sn-Glycerol 3-phosphate. sn-Glycero-3-phosphoethanolamine + H2O <=> Ethanolamine + sn-Glycerol 3-phosphate (R01470, EC 3.1.4.46). Catalysed by glycerophosphoryl diester phosphodiesterase: MPHO_15670, MPHO_39190.
- CDP-diacylglycerol => Phosphatidate. CDP-diacylglycerol + H2O <=> CMP + Phosphatidate (R01797, EC 3.6.1.26). Catalysed by CDP-diacylglycerol pyrophosphatase: MPHO_33460.
- CDP-diacylglycerol => Phosphatidylglycerophosphate. CDP-diacylglycerol + sn-Glycerol 3-phosphate <=> CMP + Phosphatidylglycerophosphate (R01801, EC 2.7.8.5). Catalysed by CDP-diacylglycerol---glycerol-3-phosphate 3-phosphatidyltransferase: pgsA (MPHO_12780).
- CDP-diacylglycerol + Phosphatidylglycerol => Cardiolipin. Phosphatidylglycerol + CDP-diacylglycerol <=> Cardiolipin + CMP (R02030, EC 2.7.8.41). Catalysed by cardiolipin synthase (CMP-forming): MPHO_05260.

Name of this pathway: Glycerophospholipid metabolism - Mycolicibacterium phocaicum
KEGG pathway mphu00564
Class: Metabolism > Lipid metabolism

Modules complete in this genome:
- Phosphatidylethanolamine (PE) biosynthesis, PA => PS => PE (M00093)
